Glycerolipid metabolism - Eublepharis macularius (Leopard gecko)
KEGG pathway emc00561
Organism: Eublepharis macularius (Leopard gecko) (Eukaryotes > Animals > Reptiles > Squamata)
The steps and any description are KEGG's general ones. This genome's genes are matched to them by orthology.
Class: Metabolism > Lipid metabolism

Triacylglycerol biosynthesis (module M00089, complete in this genome):
1) sn-Glycerol 3-phosphate => 1-Acyl-sn-glycerol 3-phosphate. sn-Glycerol 3-phosphate + Acyl-CoA <=> 1-Acyl-sn-glycerol 3-phosphate + CoA (R00851, EC 2.3.1.15). Catalysed by glycerol-3-phosphate O-acyltransferase 1/2: GPAM (129332574), GPAT2 (129342436); glycerol-3-phosphate O-acyltransferase 3/4: 129336965, 129337053, GPAT4 (129342075).
2) 1-Acyl-sn-glycerol 3-phosphate => Phosphatidate. Phosphatidate + CoA <=> 1-Acyl-sn-glycerol 3-phosphate + Acyl-CoA (R02241, EC 2.3.1.51). Catalysed by lysophosphatidate acyltransferase: 129328518, AGPAT1 (129329416), 129340206, AGPAT2 (129342013); lysocardiolipin and lysophospholipid acyltransferase: LCLAT1 (129329444); lysophospholipid acyltransferase 1/2: MBOAT2 (129329381), MBOAT1 (129333375); lysophosphatidic acid acyltransferase / lysophosphatidylinositol acyltransferase: AGPAT3 (129325963), AGPAT4 (129334338); lysophosphatidiate acyltransferase: AGPAT5 (129337325).
3) Phosphatidate => 1,2-Diacyl-sn-glycerol. Phosphatidate + H2O <=> 1,2-Diacyl-sn-glycerol + Orthophosphate (R02239, EC 3.1.3.4). Catalysed by phospholipid phosphatase: PLPP3 (129329974), PLPP2 (129330163), PLPP1 (129334847), 129346375; phosphatidate phosphatase LPIN: LPIN3 (129330236), LPIN1 (129331015), LPIN2 (129333166); diacylglycerol diphosphate phosphatase / phosphatidate phosphatase: PLPP4 (129332695), PLPP5 (129342235).
4) 1,2-Diacyl-sn-glycerol => Triacylglycerol. Triacylglycerol + CoA <=> 1,2-Diacyl-sn-glycerol + Acyl-CoA (R02251, EC 2.3.1.20). Catalysed by diacylglycerol O-acyltransferase 1: DGAT1 (129334055); diacylglycerol O-acyltransferase 2: DGAT2 (129325440), 129341379; 2-acylglycerol O-acyltransferase 3: MOGAT3 (129340630).

Acylglycerol degradation (module M00098, complete in this genome):
1) Triacylglycerol => 1,2-Diacyl-sn-glycerol. Triacylglycerol + H2O <=> 1,2-Diacyl-sn-glycerol + Fatty acid (R02250, EC 3.1.1.3). Catalysed by bile salt-stimulated lipase: CEL (129341863); pancreatic triacylglycerol lipase: 129332856; pancreatic lipase-related protein 3: 129332851; patatin-like phospholipase domain-containing protein 2: PNPLA2 (129323962), 129344269; hepatic triacylglycerol lipase: LIPC (129345313); endothelial lipase: LIPG (129334495).
2) 1,2-Diacyl-sn-glycerol => 1-Acylglycerol. 1,2-Diacyl-sn-glycerol + H2O <=> 1-Acylglycerol + Fatty acid (R02687, EC 3.1.1.3). Catalysed by bile salt-stimulated lipase: CEL; pancreatic triacylglycerol lipase: 129332856; pancreatic lipase-related protein 3: 129332851; patatin-like phospholipase domain-containing protein 2: PNPLA2, 129344269; hepatic triacylglycerol lipase: LIPC; endothelial lipase: LIPG.
3) 1-Acylglycerol => Glycerol. 1-Acylglycerol + H2O <=> Glycerol + Fatty acid (R01351, EC 3.1.1.23). Catalysed by acylglycerol lipase: MGLL (129328893); abhydrolase domain-containing protein 16A: ABHD16A (129328141).

Further reactions:
* Glycerol => sn-Glycerol 3-phosphate. ATP + Glycerol <=> ADP + sn-Glycerol 3-phosphate (R00847, EC 2.7.1.30). Catalysed by glycerol kinase: GK (129326624).
* 1-Acylglycerol => 1-Acyl-sn-glycerol 3-phosphate. ATP + 1-Acylglycerol <=> ADP + 1-Acyl-sn-glycerol 3-phosphate (R02757, EC 2.7.1.94). Catalysed by acylglycerol kinase: AGK (129335506).
* 1-Acylglycerol => 1,2-Diacyl-sn-glycerol. Acyl-CoA + 1-Acylglycerol <=> CoA + 1,2-Diacyl-sn-glycerol (R03755, EC 2.3.1.22). Catalysed by 2-acylglycerol O-acyltransferase 3: MOGAT3; 2-acylglycerol O-acyltransferase 2: MOGAT2 (129326654), 129340171; 2-acylglycerol O-acyltransferase 1: MOGAT1 (129332925); DGAT1/2-independent enzyme synthesizing storage lipids: 129329807, 129333117, 129333118, 129333119, 129333391, 129333549.
* 1,2-Diacyl-sn-glycerol => Phosphatidate. ATP + 1,2-Diacyl-sn-glycerol <=> ADP + Phosphatidate (R02240, EC 2.7.1.107). Catalysed by diacylglycerol kinase (ATP): DGKZ (129323769), DGKH (129325797), DGKE (129328122), DGKD (129331877), DGKG (129332029), DGKQ (129334627), DGKI (129335816), DGKB (129337585), DGKK (129341192), DGKA (129346608).
* Digalactosyl-diacylglycerol => 1,2-Diacyl-3-beta-D-galactosyl-sn-glycerol. Digalactosyl-diacylglycerol + H2O <=> 1,2-Diacyl-3-beta-D-galactosyl-sn-glycerol + D-Galactose (R04470, EC 3.2.1.22). Catalysed by alpha-galactosidase: GLA (129341269).
* Triacylglycerol => Fatty acid + 1,2-Diacyl-sn-glycerol. Glycerol + Fatty acid <=> Triacylglycerol (R01350, EC 3.1.1.34). Catalysed by lipoprotein lipase: LPL (129335176).
* 1-Acylglycerol => 1,2-Diacyl-sn-glycerol. 2,3-Dehydroacyl-CoA + 1-Acylglycerol <=> CoA + 1,2-Diacyl-sn-glycerol (R03756, EC 2.3.1.22). Catalysed by 2-acylglycerol O-acyltransferase 3: MOGAT3; 2-acylglycerol O-acyltransferase 2: MOGAT2, 129340171; 2-acylglycerol O-acyltransferase 1: MOGAT1; DGAT1/2-independent enzyme synthesizing storage lipids: 129329807, 129333117, 129333118, 129333119, 129333391, 129333549.
* Glycerone => Glycerone phosphate. ATP + Glycerone <=> ADP + Glycerone phosphate (R01011, EC 2.7.1.29). Catalysed by triose/dihydroxyacetone kinase / FAD-AMP lyase (cyclizing): TKFC (129324094).
* Glycerol <=> D-Glyceraldehyde. Glycerol + NAD+ <=> D-Glyceraldehyde + NADH + H+ (R01036, EC 1.1.1.21). Catalysed by aldehyde reductase: 129335706, 129335708.
* D-Glyceraldehyde <=> D-Glycerate. D-Glyceraldehyde + NAD+ + H2O <=> D-Glycerate + NADH + H+ (R01752, EC 1.2.1.3). Catalysed by aldehyde dehydrogenase (NAD+): ALDH16A1 (129338381), ALDH2 (129341103), ALDH3A2 (129344777); aldehyde dehydrogenase family 9 member A1: 129324783, 129324901, 129330169; aldehyde dehydrogenase family 7 member A1: ALDH7A1 (129334560).
* D-Glycerate => 2-Phospho-D-glycerate. D-Glycerate + ATP <=> 2-Phospho-D-glycerate + ADP (R08572, EC 2.7.1.165). Catalysed by glycerate 2-kinase: GLYCTK (129326948).
* Glycerol <=> D-Glyceraldehyde. Glycerol + NADP+ <=> D-Glyceraldehyde + NADPH + H+ (R01041, EC 1.1.1.2, 1.1.1.21). Catalysed by alcohol dehydrogenase (NADP+): AKR1A1 (129329999); aldehyde reductase: 129335706, 129335708.

Modules complete in this genome:
* Acylglycerol degradation (M00098)
* Triacylglycerol biosynthesis (M00089)
